Ubiquinone biosynthesis in Pseudomonas protegens CHA0

Class: Cofactor biosynthesis. Proteins placed by automatic annotation (unreviewed entries).

Member: chorismate lyase (EC 4.1.3.40). Genes: ubiC (PFLCHA0_c60640, A0A2C9EVU0)
  chorismate = 4-hydroxybenzoate + pyruvate [RHEA:16505]
Member: 4-hydroxybenzoate polyprenyltransferase (EC 2.5.1.39). Genes: ubiA (PFLCHA0_c60650, A0A2C9EVU4)
  all-trans-octaprenyl diphosphate + 4-hydroxybenzoate = 4-hydroxy-3-(all-trans-octaprenyl)benzoate + diphosphate [RHEA:27782]
Member: 2-methoxy-6-polyprenyl-1,4-benzoquinol methylase (EC 2.1.1.201); demethylmenaquinone methyltransferase (EC 2.1.1.163). Genes: ubiE (PFLCHA0_c04340, A0A2C9EF04)
  a 2-methoxy-6-(all-trans-polyprenyl)benzene-1,4-diol + S-adenosyl-L-methionine = a 5-methoxy-2-methyl-3-(all-trans-polyprenyl)benzene-1,4-diol + S-adenosyl-L-homocysteine + H(+) [RHEA:28286]
  a 2-demethylmenaquinol + S-adenosyl-L-methionine = a menaquinol + S-adenosyl-L-homocysteine + H(+) [RHEA:42640]
Member: 4-hydroxy-3-polyprenylbenzoate decarboxylase (EC 4.1.1.98). Genes: ubiD (PFLCHA0_c59370, A0A2C9EVH7)
  a 4-hydroxy-3-(all-trans-polyprenyl)benzoate + H(+) = a 2-(all-trans-polyprenyl)phenol + CO2 [RHEA:41680]
Member: 3-demethylubiquinol 3-O-methyltransferase (EC 2.1.1.64); 2-polyprenyl-6-hydroxyphenol methylase (EC 2.1.1.222). Genes: ubiG (PFLCHA0_c43890, A0A2C9ERK2)
  a 3-demethylubiquinol + S-adenosyl-L-methionine = a ubiquinol + S-adenosyl-L-homocysteine + H(+) [RHEA:44380]
  a 3-(all-trans-polyprenyl)benzene-1,2-diol + S-adenosyl-L-methionine = a 2-methoxy-6-(all-trans-polyprenyl)phenol + S-adenosyl-L-homocysteine + H(+) [RHEA:31411]
Member: 3-demethoxyubiquinol 3-hydroxylase (EC 1.14.99.60). Genes: coq (PFLCHA0_c55700, A0A2C9EUL4)
  a 5-methoxy-2-methyl-3-(all-trans-polyprenyl)benzene-1,4-diol + AH2 + O2 = a 3-demethylubiquinol + A + H2O [RHEA:50908]
Other members. Genes: ubiJ (PFLCHA0_c04330, A0A2C9EF02), ubiB (PFLCHA0_c04320, A0A2C9EF08), ubiH (PFLCHA0_c59220, A0A2C9EVG6), ubiK (PFLCHA0_c59810, A0A2C9EVS2), visC (PFLCHA0_c59200, A0A2C9EVZ5)
